UMP biosynthesis via salvage pathway in Mesorhizobium hawassense

Class: Pyrimidine metabolism. Proteins placed by automatic annotation (unreviewed entries).

Sub-pathway: UMP from uracil
Step 1 of 1: uracil phosphoribosyltransferase (EC 2.4.2.9). Genes: upp (DPM33_06160, A0A330HWM4)
  UMP + diphosphate = 5-phospho-alpha-D-ribose 1-diphosphate + uracil [RHEA:13017]
